Organism: Trichloromonas acetexigens. Proteins placed by automatic annotation (unreviewed entries).

Sub-pathway: (R)-pantoate from 3-methyl-2-oxobutanoate
Step 1 of 2: 3-methyl-2-oxobutanoate hydroxymethyltransferase (EC 2.1.2.11). Genes: panB (FL622_04885, A0A550JH26)
  (6R)-5,10-methylene-5,6,7,8-tetrahydrofolate + 3-methyl-2-oxobutanoate + H2O = 2-dehydropantoate + (6S)-5,6,7,8-tetrahydrofolate [RHEA:11824]

Sub-pathway: beta-alanine from L-aspartate
Step 1 of 1: aspartate 1-decarboxylase (EC 4.1.1.11). Genes: panD (FL622_04875, A0A550JH41)
  L-aspartate + H(+) = beta-alanine + CO2 [RHEA:19497]

Sub-pathway: (R)-pantothenate from (R)-pantoate and beta-alanine
Step 1 of 1: pantoate--beta-alanine ligase (AMP-forming) (EC 6.3.2.1). Genes: panC (FL622_04880, A0A550JH47)
  (R)-pantoate + beta-alanine + ATP = (R)-pantothenate + AMP + diphosphate + H(+) [RHEA:10912]

Pathway: (R)-pantothenate biosynthesis (cofactor biosynthesis) in Trichloromonas acetexigens.
